MapMan bin: Protein homeostasis > protein quality control > Hsp60 chaperone system > chaperone (Hsp60)
Species: Triticum turgidum
Database: MapMan bin assignment (PLAZA 5.0)
Identifier: 19.1.7.1
Parent bin: Protein homeostasis > protein quality control > Hsp60 chaperone system

Genes assigned to this bin (20):
TRITD1Av1G089270, TRITD1Av1G204730, TRITD1Bv1G091420, TRITD1Bv1G196100, TRITD2Av1G190550, TRITD2Bv1G014390, TRITD2Bv1G156220, TRITD4Av1G207380, TRITD4Av1G228440, TRITD4Av1G254470, TRITD4Bv1G177600, TRITD5Av1G196200, TRITD5Bv1G189480, TRITD5Bv1G252020, TRITD6Av1G001190, TRITD6Av1G005340, TRITD6Bv1G001980, TRITD6Bv1G002110, TRITD6Bv1G007360, TRITD7Av1G008550
